Protoporphyrin-IX biosynthesis in Desulforapulum autotrophicum HRM2

Class: Porphyrin-containing compound metabolism. Proteins placed by automatic annotation (unreviewed entries).

Sub-pathway: 5-aminolevulinate from L-glutamyl-tRNA(Glu)
Step 1 of 2: glutamyl-tRNA reductase (EC 1.2.1.70). Genes: hemA (HRM2_10870, C0QLB3)
  (S)-4-amino-5-oxopentanoate + tRNA(Glu) + NADP(+) = L-glutamyl-tRNA(Glu) + NADPH + H(+) [RHEA:12344]

Sub-pathway: coproporphyrinogen-III from 5-aminolevulinate
Step 1 of 4: porphobilinogen synthase (EC 4.2.1.24). Genes: hemB (HRM2_27990, C0QJ75)
  2 5-aminolevulinate = porphobilinogen + 2 H2O + H(+) [RHEA:24064]
Step 2 of 4: hydroxymethylbilane synthase (EC 2.5.1.61). Genes: hemC (HRM2_35950, C0Q9U2)
  4 porphobilinogen + H2O = hydroxymethylbilane + 4 NH4(+) [RHEA:13185]
